Organism: Paecilomyces variotii. Proteins placed by automatic annotation (unreviewed entries).

Sub-pathway: L-homocysteine from S-adenosyl-L-homocysteine
Step 1 of 1: adenosylhomocysteinase (EC 3.13.2.1). Genes: C8Q69DRAFT_492831 (A0A443HPF8)
  S-adenosyl-L-homocysteine + H2O = L-homocysteine + adenosine [RHEA:21708]

Pathway: L-homocysteine biosynthesis (amino-acid biosynthesis) in Paecilomyces variotii.
